# Smim7
Organism: Mus musculus (translated from human by orthology)
Identifier: Q5RKS2
Protein name: Small integral membrane protein 7

Regulation collected from pathway and interaction resources:
Ctcf (Transcriptional repressor CTCF) induces transcription of Smim7 [DoRothEA-A, JASPAR, ORegAnno, PAZAR, DoRothEA confidence A; PMID 22951020]